Chorismate biosynthesis in Protomyces lactucae-debilis

Class: Metabolic intermediate biosynthesis. Proteins placed by automatic annotation (unreviewed entries).

Sub-pathway: chorismate from D-erythrose 4-phosphate and phosphoenolpyruvate
Step 1 of 7: 3-deoxy-7-phosphoheptulonate synthase (EC 2.5.1.54). Genes: BCR37DRAFT_375709 (A0A1Y2FUX5)
  D-erythrose 4-phosphate + phosphoenolpyruvate + H2O = 7-phospho-2-dehydro-3-deoxy-D-arabino-heptonate + phosphate [RHEA:14717]
Step 6 of 7: 3-phosphoshikimate 1-carboxyvinyltransferase (EC 2.5.1.19); 3-dehydroquinate synthase (EC 4.2.3.4); 3-dehydroquinate dehydratase (EC 4.2.1.10); shikimate dehydrogenase (NADP(+)) (EC 1.1.1.25); shikimate kinase (EC 2.7.1.71). Genes: BCR37DRAFT_377052 (A0A1Y2FTB2)
  3-phosphoshikimate + phosphoenolpyruvate = 5-O-(1-carboxyvinyl)-3-phosphoshikimate + phosphate [RHEA:21256]
  7-phospho-2-dehydro-3-deoxy-D-arabino-heptonate = 3-dehydroquinate + phosphate [RHEA:21968]
  3-dehydroquinate = 3-dehydroshikimate + H2O [RHEA:21096]
  shikimate + NADP(+) = 3-dehydroshikimate + NADPH + H(+) [RHEA:17737]
  shikimate + ATP = 3-phosphoshikimate + ADP + H(+) [RHEA:13121]

Not placed at a step:
Other members. Genes: BCR37DRAFT_394463 (A0A1Y2F3S0)
